IMP biosynthesis via de novo pathway in Defluviitalea raffinosedens

Class: Purine metabolism. Proteins placed by automatic annotation (unreviewed entries).

Sub-pathway: IMP from 5-formamido-1-(5-phospho-D-ribosyl)imidazole-4-carboxamide
Step 1 of 1: IMP cyclohydrolase (EC 3.5.4.10); phosphoribosylaminoimidazolecarboxamide formyltransferase (EC 2.1.2.3). Genes: purH (GND95_11500, A0A7C8LFX8)
  IMP + H2O = 5-formamido-1-(5-phospho-D-ribosyl)imidazole-4-carboxamide [RHEA:18445]
  (6R)-10-formyltetrahydrofolate + 5-amino-1-(5-phospho-beta-D-ribosyl)imidazole-4-carboxamide = 5-formamido-1-(5-phospho-D-ribosyl)imidazole-4-carboxamide + (6S)-5,6,7,8-tetrahydrofolate [RHEA:22192]

Sub-pathway: N(1)-(5-phospho-D-ribosyl)glycinamide from 5-phospho-alpha-D-ribose 1-diphosphate
Step 1 of 2: amidophosphoribosyltransferase (EC 2.4.2.14). Genes: purF (GND95_04205, A0A7C8HHU9)
  5-phospho-beta-D-ribosylamine + L-glutamate + diphosphate = 5-phospho-alpha-D-ribose 1-diphosphate + L-glutamine + H2O [RHEA:14905]
Step 2 of 2: phosphoribosylamine--glycine ligase (EC 6.3.4.13). Genes: purD (GND95_04220, A0A7C8LEI1)
  5-phospho-beta-D-ribosylamine + glycine + ATP = N(1)-(5-phospho-beta-D-ribosyl)glycinamide + ADP + phosphate + H(+) [RHEA:17453]

Sub-pathway: N(2)-formyl-N(1)-(5-phospho-D-ribosyl)glycinamide from N(1)-(5-phospho-D-ribosyl)glycinamide (10-formyl THF route)
Step 1 of 1: phosphoribosylglycinamide formyltransferase 1 (EC 2.1.2.2). Genes: purN (GND95_04215, A0A7C8LG98)
  N(1)-(5-phospho-beta-D-ribosyl)glycinamide + (6R)-10-formyltetrahydrofolate = N(2)-formyl-N(1)-(5-phospho-beta-D-ribosyl)glycinamide + (6S)-5,6,7,8-tetrahydrofolate + H(+) [RHEA:15053]

Sub-pathway: 5-amino-1-(5-phospho-D-ribosyl)imidazole from N(2)-formyl-N(1)-(5-phospho-D-ribosyl)glycinamide
Step 2 of 2: phosphoribosylformylglycinamidine cyclo-ligase (EC 6.3.3.1). Genes: purM (GND95_04210, A0A7C8HFW3)
  2-formamido-N(1)-(5-O-phospho-beta-D-ribosyl)acetamidine + ATP = 5-amino-1-(5-phospho-beta-D-ribosyl)imidazole + ADP + phosphate + H(+) [RHEA:23032]

Sub-pathway: 5-amino-1-(5-phospho-D-ribosyl)imidazole-4-carboxylate from 5-amino-1-(5-phospho-D-ribosyl)imidazole (N5-CAIR route)
Step 1 of 2: 5-(carboxyamino)imidazole ribonucleotide synthase (EC 6.3.4.18). Genes: purK (GND95_04190, A0A7C8HJ28)
  5-amino-1-(5-phospho-beta-D-ribosyl)imidazole + hydrogencarbonate + ATP = 5-carboxyamino-1-(5-phospho-D-ribosyl)imidazole + ADP + phosphate + 2 H(+) [RHEA:19317]
Step 2 of 2: 5-(carboxyamino)imidazole ribonucleotide mutase (EC 5.4.99.18). Genes: purE (GND95_04195, A0A7C8HGQ8)
  5-carboxyamino-1-(5-phospho-D-ribosyl)imidazole + H(+) = 5-amino-1-(5-phospho-D-ribosyl)imidazole-4-carboxylate [RHEA:13193]

Sub-pathway: 5-amino-1-(5-phospho-D-ribosyl)imidazole-4-carboxamide from 5-amino-1-(5-phospho-D-ribosyl)imidazole-4-carboxylate
Step 1 of 2: phosphoribosylaminoimidazolesuccinocarboxamide synthase (EC 6.3.2.6). Genes: purC (GND95_04200, A0A7C8HH74)
  5-amino-1-(5-phospho-D-ribosyl)imidazole-4-carboxylate + L-aspartate + ATP = (2S)-2-[5-amino-1-(5-phospho-beta-D-ribosyl)imidazole-4-carboxamido]succinate + ADP + phosphate + 2 H(+) [RHEA:22628]
Step 2 of 2: adenylosuccinate lyase (EC 4.3.2.2). Genes: GND95_12855 (A0A7C8HDC1)
  N(6)-(1,2-dicarboxyethyl)-AMP = fumarate + AMP [RHEA:16853]
  (2S)-2-[5-amino-1-(5-phospho-beta-D-ribosyl)imidazole-4-carboxamido]succinate = 5-amino-1-(5-phospho-beta-D-ribosyl)imidazole-4-carboxamide + fumarate [RHEA:23920]
